Disease: hereditary mixed polyposis syndrome 1
Species: Mus musculus
Database: Rat Genome Database disease ontology annotations
Description: A hereditary mixed polyposis syndrome that has material basis in heterozygous duplication of a region on chromosome 15q15.3-q22.1.
Identifier: DOID:0111685
Synonyms: chromosome 15q13-q14 duplication syndrome, 40-KB; CRAC1; HMPS1
Parent terms: is a chromosomal duplication syndrome; is a hereditary mixed polyposis syndrome
Evidence codes: ISO sequence orthology

Genes annotated directly (3):
- Brca1 (breast cancer 1, early onset): ISO from ClinVar
- Brca2 (breast cancer 2, early onset): ISO from ClinVar PMID:25741868
- Ctnna1 (catenin alpha 1): ISO from ClinVar PMID:28492532
